Protoheme biosynthesis in Thermoflavifilum thermophilum

Class: Porphyrin-containing compound metabolism. Proteins placed by automatic annotation (unreviewed entries).

Sub-pathway: protoheme from protoporphyrin-IX
Step 1 of 1: protoporphyrin ferrochelatase (EC 4.98.1.1); coproporphyrin ferrochelatase (EC 4.99.1.9). Genes: hemH (SAMN05660895_0044, A0A1I7MXN8)
  heme b + 2 H(+) = protoporphyrin IX + Fe(2+) [RHEA:22584]
  Fe-coproporphyrin III + 2 H(+) = coproporphyrin III + Fe(2+) [RHEA:49572]

Not placed at a step:
Member: coproporphyrinogen III oxidase (coproporphyrin-forming) (EC 1.3.3.15). Genes: SAMN05660895_1192 (A0A1I7NAY7)
  coproporphyrinogen III + 3 O2 = coproporphyrin III + 3 H2O2 [RHEA:43436]
